Lyases: phosphorus-oxygen lyases (EC 4.6) in the metabolic network seed_Seed107806_1 of Buchnera aphidicola subsp. Acyrthosiphon pisum (strain APS) (Acyrthosiphon pisum symbiotic bacterium)

- 2-Phospho-4-(cytidine 5'-diphospho)-2-C-methyl-D-erythritol CMP-lyase (cyclizing) (rxn03910): CMP + 2-C-methyl-D-erythritol 2,4-cyclic diphosphate <=> 4-CDP-2-C-methyl-D-erythritol 2-phosphate [cytoplasm]. Genes: peg.399. EC 4.6.1.12
